MapMan bin: Phytohormone action > gibberellin > biosynthesis
Species: Arabidopsis thaliana
Database: MapMan bin assignment (MapMan store resource 532)
Identifier: 11.6.1
Parent bin: Phytohormone action > gibberellin
Child terms with annotated genes: Phytohormone action > gibberellin > biosynthesis > ent-copalyl diphosphate synthase (1); Phytohormone action > gibberellin > biosynthesis > ent-kaurene synthase (1); Phytohormone action > gibberellin > biosynthesis > ent-kaurene oxidase (2); Phytohormone action > gibberellin > biosynthesis > ent-kaurenoic acid oxidase (1); Phytohormone action > gibberellin > biosynthesis > gibberellin 20-oxidase (5); Phytohormone action > gibberellin > biosynthesis > gibberellin 3-oxidase (4)

Phytohormone action > gibberellin > biosynthesis > ent-copalyl diphosphate synthase (1):
GA1

Phytohormone action > gibberellin > biosynthesis > ent-kaurene synthase (1):
GA2

Phytohormone action > gibberellin > biosynthesis > ent-kaurene oxidase (2):
CYP88A3, KAO2

Phytohormone action > gibberellin > biosynthesis > ent-kaurenoic acid oxidase (1):
GA3

Phytohormone action > gibberellin > biosynthesis > gibberellin 20-oxidase (5):
- GA20OX3 (gibberellin 20-oxidase 3)
- GA20OX1 (2-oxoglutarate (2OG) and Fe(II)-dependent oxygenase superfamily protein)
- GA20OX4 (gibberellin 20-oxidase 4)
- GA20OX5 (gibberellin 20-oxidase 5)
- GA20OX2 (gibberellin 20 oxidase 2)

Phytohormone action > gibberellin > biosynthesis > gibberellin 3-oxidase (4):
GA3OX4, GA3OX1, GA3OX3, GA3OX2
